A KEGG organism pathway
Organism: Thermobifida alba (Prokaryotes > Bacteria > Actinomycetota > Thermobifida)
Projected from a reference pathway through KEGG orthologs, so not all of it need apply to this organism.
Only part of this genome's gene assignments is listed here.

Reactions:
- L-Alanine <=> Pyruvate. L-Alanine + NAD+ + H2O <=> Pyruvate + Ammonia + NADH + H+ (R00396, EC 1.4.1.1). Catalysed by alanine dehydrogenase: ald (FOF52_01580).

Name of this pathway: Taurine and hypotaurine metabolism - Thermobifida alba
KEGG pathway talx00430
Class: Metabolism > Metabolism of other amino acids
